Bacterial secretion system - Seohaeicola sp. tig00000074
KEGG pathway seoh03070
Organism: Seohaeicola sp. tig00000074 (Prokaryotes > Bacteria > Alphaproteobacteria > Seohaeicola)
The steps and any description are KEGG's general ones. This genome's genes are matched to them by orthology.
Only part of this genome's gene assignments is listed here.
Class: Environmental Information Processing > Membrane transport

Gram-negative bacteria secrete a wide range of proteins whose functions include biogenesis of organelles, such as pilli and flagella, nutrient acquisition, virulence, and efflux of drugs and other toxins. Six distinct secretion systems have been shown to mediate protein export through the inner and outer membranes of Gram-negative bacteria. These pathways are highly conserved throughout the Gram-negative bacterial species. In Gram-positive bacteria, secreted proteins are commonly translocated across the single membrane by the Sec pathway or the two-arginine (Tat) pathway.

## Genes
  secA (ACMUJL_11910): preprotein translocase subunit SecA [K03070; EC 7.4.2.8]
  secB (ACMUJL_12150): preprotein translocase subunit SecB [K03071]
  secE (ACMUJL_13985): preprotein translocase subunit SecE [K03073]
  secF (ACMUJL_03080): preprotein translocase subunit SecF [K03074]
  secG (ACMUJL_03970): preprotein translocase subunit SecG [K03075]
  secY (ACMUJL_14155): preprotein translocase subunit SecY [K03076]
  ffh (ACMUJL_08140): signal recognition particle subunit SRP54 [K03106; EC 3.6.5.4]
  ftsY (ACMUJL_03815): fused signal recognition particle receptor [K03110]
  tatB (ACMUJL_19180): sec-independent protein translocase protein TatB [K03117]
  tatC (ACMUJL_19185): sec-independent protein translocase protein TatC [K03118]
  yajC (ACMUJL_03090): preprotein translocase subunit YajC [K03210]
  yidC (ACMUJL_14265): YidC/Oxa1 family membrane protein insertase [K03217]
  secD (ACMUJL_08500): SecD/SecF fusion protein [K12257]
